MapMan bin: Nucleotide metabolism > purines > catabolism > xanthine dehydrogenase (XDH)
Species: Oryza alta
Database: MapMan bin assignment (PLAZA 5.0)
Identifier: 6.1.5.4
Parent bin: Nucleotide metabolism > purines > catabolism

Genes assigned to this bin (2):
- GWHGAZTO024751
- GWHGAZTO074867
